Homologous recombination - Advenella mimigardefordensis
KEGG pathway amim03440
Organism: Advenella mimigardefordensis (Prokaryotes > Bacteria > Betaproteobacteria > Advenella)
The steps and any description are KEGG's general ones. This genome's genes are matched to them by orthology.
Class: Genetic Information Processing > Replication and repair

Homologous recombination (HR) is essential for the accurate repair of DNA double-strand breaks (DSBs), potentially lethal lesions. HR takes place in the late S-G2 phase of the cell cycle and involves the generation of a single-stranded region of DNA, followed by strand invasion, formation of a Holliday junction, DNA synthesis using the intact strand as a template, branch migration and resolution. It is investigated that RecA/Rad51 family proteins play a central role. The breast cancer susceptibility protein Brca2 and the RecQ helicase BLM (Bloom syndrome mutated) are tumor suppressors that maintain genome integrity, at least in part, through HR.

## Genes
- pnp (MIM_c12190): polyribonucleotide nucleotidyltransferase [K00962; EC 2.7.7.8]
- ruvC (MIM_c10200): crossover junction endodeoxyribonuclease RuvC [K01159; EC 3.1.21.10]
- dnaB1 (MIM_c10700): replicative DNA helicase [K02314; EC 5.6.2.3]
- dnaB2 (MIM_c14870): replicative DNA helicase [K02314; EC 5.6.2.3]
- dnaG (MIM_c18020): DNA primase [K02316; EC 2.7.7.101]
- polA (MIM_c14740): DNA polymerase I [K02335; EC 2.7.7.7]
- dnaE1 (MIM_c15180): DNA polymerase III subunit alpha [K02337; EC 2.7.7.7]
- dnaN (MIM_c00020): DNA polymerase III subunit beta [K02338; EC 2.7.7.7]
- MIM_c23740: putative DNA polymerase III subunit chi [K02339; EC 2.7.7.7]
- holA (MIM_c14680): DNA polymerase III subunit delta [K02340; EC 2.7.7.7]
- holB (MIM_c19610): DNA polymerase III subunit delta' [K02341; EC 2.7.7.7]
- MIM_c16120: putative excinuclease Cho [K02342; EC 2.7.7.7]
- MIM_c24440: putative DNA polymerase III subunit epsilon [K02342; EC 2.7.7.7]
- dnaQ (MIM_c28660): DNA polymerase III subunit epsilon [K02342; EC 2.7.7.7]
- dnaX (MIM_c26140): DNA polymerase III subunit tau [K02343; EC 2.7.7.7]
- priB (MIM_c14840): primosomal replication protein n [K02686]
- MIM_c10520: putative single-stranded DNA-binding protein [K03111]
- ssb1 (MIM_c36410): single-strand binding protein [K03111]
- ssb2 (MIM_c38600): single-stranded DNA-binding protein [K03111]
- topB (MIM_c03210): DNA topoisomerase 3 [K03169; EC 5.6.2.1]
- sbcC (MIM_c15700): nuclease SbcCD subunit C [K03546]
- sbcD (MIM_c15690): nuclease SbcCD subunit D [K03547]
- ruvA (MIM_c10190): holliday junction ATP-dependent DNA helicase RuvA [K03550]
- ruvB (MIM_c10150): holliday junction ATP-dependent DNA helicase RuvB [K03551; EC 5.6.2.4]
- recA (MIM_c18220): protein RecA [K03553]
- recX (MIM_c18230): regulatory protein RecX [K03565]
- recO (MIM_c23790): DNA repair protein RecO [K03584]
- recN (MIM_c11500): DNA repair protein RecN [K03631]
- recQ (MIM_c10100): ATP-dependent DNA helicase RecQ [K03654; EC 5.6.2.4]
- recG (MIM_c19010): ATP-dependent DNA helicase RecG [K03655; EC 5.6.2.4]
- MIM_c02880: putative DNA helicase [K03657; EC 5.6.2.4]
- uvrD (MIM_c16040): DNA helicase II [K03657; EC 5.6.2.4]
- priA (MIM_c07610): primosomal protein N' [K04066; EC 5.6.2.4]
- recR (MIM_c26120): recombination protein RecR [K06187]
- recJ (MIM_c18690): single-stranded-DNA-specific exonuclease RecJ [K07462; EC 3.1.-.-]
